AGORA2 Methylobacterium populi BJ001: Ubiquinone and other terpenoid-quinone biosynthesis
Organism: Methylobacterium populi BJ001
13 reactions and 11 genes.
Reactions are grouped by the subsystem they have in other AGORA2 strains.

- 2-Octaprenyl-3-methyl-6-methoxy-1,4-benzoquinone + NADPH + O2 -> H2O + NADP+ + 2-Octaprenyl-3-methyl-5-hydroxy-6-methoxy-1,4-benzoquinone in the cytoplasm. oxidoreductase (EC 1.14.13.-), encoded by 441620.7.4387_17.peg.
- S-Adenosyl-L-methionine + 2-Octaprenyl-3-methyl-5-hydroxy-6-methoxy-1,4-benzoquinone <-> S-Adenosyl-L-homocysteine + Ubiquinone-8 in the cytoplasm. 3-demethylubiquinone-9 3-o-methyltransferase (EC 2.1.1.64), encoded by 441620.7.933_11.peg or 441620.7.933_11.peg.
- 2-Demethylmenaquinone 8 + S-Adenosyl-L-methionine <-> S-Adenosyl-L-homocysteine + H+ + Menaquinone 8 in the cytoplasm. S-adenosylmethione:2-demthylmenaquinone methyltransferase (menaquinone 8), encoded by 441620.7.4417.peg.
- S-Adenosyl-L-methionine + Demethylphylloquinone <-> S-Adenosyl-L-homocysteine + H+ + phylloquinone in the cytoplasm. 2-heptaprenyl-1,4-naphthoquinone methyltransferase (EC 2.1.1.163) (EC 2.1.1.-), encoded by g.1485.peg.3981.
- 2-Demethylmenaquinol 8 + S-Adenosyl-L-methionine -> S-Adenosyl-L-homocysteine + H+ + Menaquinol 8 in the cytoplasm. S-adenosylmethione:2-demthylmenaquinole methyltransferase (menaquinone 8) (EC 2.1.1.163), encoded by 441620.7.peg.4417.
- 2-Octaprenyl-3-methyl-5-hydroxy-6-methoxy-1,4-benzoquinol + S-Adenosyl-L-methionine -> S-Adenosyl-L-homocysteine + H+ + Ubiquinol-8 in the cytoplasm. 3-Dimethylubiquinonol 3-methyltransferase (EC 2.1.1.64), encoded by 441620.7.peg.933.
- 4-hydroxybenzoate + all-trans-Octaprenyl diphosphate -> 3-Octaprenyl-4-hydroxybenzoate + Diphosphate in the cytoplasm. Hydroxybenzoate octaprenyltransferase (EC 2.5.1.39), encoded by 441620.7.859_4.peg.
- 2-Octaprenylphenol + H+ + NADPH + O2 -> 2-Octaprenyl-6-hydroxyphenol + H2O + NADP+ in the cytoplasm. R04987 (EC 1.14.13.-), encoded by 441620.7.2097.peg.
- 2-Octaprenyl-6-hydroxyphenol + S-Adenosyl-L-methionine -> 2-Octaprenyl-6-methoxyphenol + S-Adenosyl-L-homocysteine + H+ in the cytoplasm. 2-octaprenyl-6-hydroxyphenol methylase (EC 2.1.1.222, 2.1.1.64), encoded by 441620.7.933_11.peg or 441620.7.933_11.peg.
- 2-Octaprenyl-6-methoxyphenol + O2 -> 2-Octaprenyl-6-methoxy-1,4-benzoquinone + H2O in the cytoplasm. 2-octaprenyl-6-methoxyphenol hydroxylase (EC 1.14.13.-), encoded by 441620.7.2097.peg.
- 2-Octaprenyl-6-methoxyphenol + 0.5 O2 -> 2-Octaprenyl-6-methoxy-1,4-benzoquinol in the cytoplasm. 2-octaprenyl-6-methoxyphenol hydroxylase, encoded by 441620.7.peg.2097 or 441620.7.peg.4387.
- 2-Octaprenyl-6-methoxy-1,4-benzoquinol + S-Adenosyl-L-methionine -> 2-Octaprenyl-3-methyl-6-methoxy- 1,4-benzoquinol + S-Adenosyl-L-homocysteine + H+ in the cytoplasm. 2-Octaprenyl-6-methoxy-benzoquinol methylase (EC 2.1.1.201), encoded by 441620.7.peg.4417.
- 2-Octaprenylphenol + 0.5 O2 -> 2-Octaprenyl-6-hydroxyphenol in the cytoplasm. 2-Octaprenylphenol hydroxylase, encoded by 441620.7.peg.4416.